Organism: Pelagibaculum spongiae. Proteins placed by automatic annotation (unreviewed entries).

Sub-pathway: dTMP from thymine
Step 1 of 2: thymidine phosphorylase (EC 2.4.2.4); pyrimidine-nucleoside phosphorylase (EC 2.4.2.2). Genes: deoA (DC094_20805, A0A2V1GQ99)
  thymidine + phosphate = 2-deoxy-alpha-D-ribose 1-phosphate + thymine [RHEA:16037]

Pathway: dTMP biosynthesis via salvage pathway (pyrimidine metabolism) in Pelagibaculum spongiae.
